Polyketide sugar unit biosynthesis - Nitrospira tepida
KEGG pathway nti00523
Organism: Nitrospira tepida (Prokaryotes > Bacteria > Nitrospirota > Nitrospira)
Derived from the reference map by orthology, which does not show that the pathway is active here.
Class: Metabolism > Metabolism of terpenoids and polyketides

dTDP-L-Rha biosynthesis, Glc-1P => dTDP-L-Rha (module M00793, complete in this genome)
Step 1: D-Glucose 1-phosphate => dTDP-glucose. dTTP + D-Glucose 1-phosphate <=> Diphosphate + dTDP-glucose (R02328, EC 2.7.7.24). Catalysed by glucose-1-phosphate thymidylyltransferase: DNFV4_03002, DNFV4_03120.
Step 2: dTDP-glucose => dTDP-4-oxo-6-deoxy-D-glucose. dTDP-glucose <=> dTDP-4-oxo-6-deoxy-D-glucose + H2O (R06513, EC 4.2.1.46). Catalysed by dTDP-glucose 4,6-dehydratase: DNFV4_02989, DNFV4_03009, DNFV4_03107.
Step 3: dTDP-4-oxo-6-deoxy-D-glucose <=> dTDP-4-dehydro-beta-L-rhamnose (R06514, EC 5.1.3.13). Catalysed by dTDP-4-dehydrorhamnose 3,5-epimerase: DNFV4_03973.
Step 4: dTDP-4-dehydro-beta-L-rhamnose => dTDP-L-rhamnose. dTDP-L-rhamnose + NADP+ <=> dTDP-4-dehydro-beta-L-rhamnose + NADPH + H+ (R02777, EC 1.1.1.133). Catalysed by dTDP-4-dehydrorhamnose reductase: DNFV4_03104, DNFV4_04636.

Modules complete in this genome
- dTDP-L-Rha biosynthesis, Glc-1P => dTDP-L-Rha (M00793)
